A KEGG organism pathway
Organism: Borrelia sp. HM (Prokaryotes > Bacteria > Spirochaetota > Borrelia)
Projected from a reference pathway through KEGG orthologs, so not all of it need apply to this organism.

Genes
  mfd (BKFM_00621): Transcription-repair-coupling factor [K03723; EC 5.6.2.4]
  uvrA (BKFM_00842): UvrABC system protein A [K03701]
  uvrB (BKFM_00841): UvrABC system protein B [K03702]
  uvrC (BKFM_00454): UvrABC system protein C [K03703]
  pcrA (BKFM_00344): ATP-dependent DNA helicase PcrA [K03657; EC 5.6.2.4]
  polA (BKFM_00548): DNA polymerase I [K02335; EC 2.7.7.7]
  ligA (BKFM_00552): DNA ligase [K01972; EC 6.5.1.2]

Name of this pathway: Nucleotide excision repair - Borrelia sp. HM
KEGG pathway boq03420
Class: Genetic Information Processing > Replication and repair
